Transport, Outer Membrane Porin in Yersinia pestis CO92 (part 1 of 2)
Subsystem of EMBL GEMs Yersinia pestis CO92, a genome-scale metabolic model of Yersinia pestis CO92. It holds 251 reactions and 11 genes.
The model file names no subsystems; reactions are grouped by the subsystem or pathway that their identifiers have in BiGG, VMH, KEGG or MetaCyc, so a group may be only a fragment of its pathway.

1. (R)-Propane-1,2-diol transport via diffusion (extracellular to periplasm)
   (R)-Propane-1,2-diol [extracellular space] <=> (R)-Propane-1,2-diol [periplasm]
   Genes: YP_002346239.1 or YP_002346254.1 or YP_002346434.1

2. (S)-Propane-1,2-diol transport via diffusion (extracellular to periplasm)
   (S)-Propane-1,2-diol [extracellular space] <=> (S)-Propane-1,2-diol [periplasm]
   Genes: YP_002346239.1 or YP_002346254.1 or YP_002346434.1

3. 23cAMP transport via diffusion (extracellular to periplasm)
   2',3'-Cyclic AMP [extracellular space] <=> 2',3'-Cyclic AMP [periplasm]
   Genes: YP_002346239.1 or YP_002346254.1 or YP_002346434.1

4. 23cCMP transport via diffusion (extracellular to periplasm)
   2',3'-Cyclic CMP [extracellular space] <=> 2',3'-Cyclic CMP [periplasm]
   Genes: YP_002346239.1 or YP_002346254.1 or YP_002346434.1

5. 23cGMP transport via diffusion (extracellular to periplasm)
   2',3'-Cyclic GMP [extracellular space] <=> 2',3'-Cyclic GMP [periplasm]
   Genes: YP_002346239.1 or YP_002346254.1 or YP_002346434.1

6. 23cUMP transport via diffusion (extracellular to periplasm)
   2',3'-Cyclic UMP [extracellular space] <=> 2',3'-Cyclic UMP [periplasm]
   Genes: YP_002346239.1 or YP_002346254.1 or YP_002346434.1

7. Meso-2,6-Diaminoheptanedioate transport via diffusion (extracellular to periplasm)
   Meso-2,6-Diaminoheptanedioate [extracellular space] <=> Meso-2,6-Diaminoheptanedioate [periplasm]
   Genes: YP_002346239.1 or YP_002346254.1 or YP_002346434.1

8. Dihydroxyphenylacetaldehyde transport via diffusion (extracellular to periplasm)
   3,4-Dihydroxyphenylacetaldehyde [extracellular space] <=> 3,4-Dihydroxyphenylacetaldehyde [periplasm]
   Genes: YP_002346239.1 or YP_002346254.1 or YP_002346434.1

9. 3AMP transport via diffusion (extracellular to periplasm)
   3'-AMP [extracellular space] <=> 3'-AMP [periplasm]
   Genes: YP_002346239.1 or YP_002346254.1 or YP_002346434.1

10. 3CMP transport via diffusion (extracellular to periplasm)
   3'-cmp [extracellular space] <=> 3'-cmp [periplasm]
   Genes: YP_002346239.1 or YP_002346254.1 or YP_002346434.1

11. 3GMP transport via diffusion (extracellular to periplasm)
   3'-GMP [extracellular space] <=> 3'-GMP [periplasm]
   Genes: YP_002346239.1 or YP_002346254.1 or YP_002346434.1

12. 3 hydroxyphenylacetic acid transport via diffusion extracellular to periplasm
   3 Hydroxyphenylacetic acid [extracellular space] <=> 3 Hydroxyphenylacetic acid [periplasm]
   Genes: YP_002346239.1 or YP_002346434.1 or YP_002347226.1

13. LalaDgluMdap (tripeptide) transport via diffusion (extracellular to periplasm)
   L-alanine-D-glutamate-meso-2,6-diaminoheptanedioate [extracellular space] <=> L-alanine-D-glutamate-meso-2,6-diaminoheptanedioate [periplasm]
   Genes: YP_002346239.1 or YP_002346254.1 or YP_002346434.1

14. 3UMP transport via diffusion (extracellular to periplasm)
   3'-UMP [extracellular space] <=> 3'-UMP [periplasm]
   Genes: YP_002346239.1 or YP_002346254.1 or YP_002346434.1

15. 4-hydroxyphenylacetaldehyde transport via diffusion (extracellular to periplasm)
   4-Hydroxyphenylacetaldehyde [extracellular space] <=> 4-Hydroxyphenylacetaldehyde [periplasm]
   Genes: YP_002346239.1 or YP_002346254.1 or YP_002346434.1

16. LalaDgluMdapDala (pentapeptide) transport via diffusion (extracellular to periplasm)
   L-alanine-D-glutamate-meso-2,6-diaminoheptanedioate-D-alanine [extracellular space] <=> L-alanine-D-glutamate-meso-2,6-diaminoheptanedioate-D-alanine [periplasm]
   Genes: YP_002346239.1 or YP_002346254.1 or YP_002346434.1

17. 5-Dehydro-D-gluconate transport via diffusion (extracellular to periplasm)
   5-Dehydro-D-gluconate [extracellular space] <=> 5-Dehydro-D-gluconate [periplasm]
   Genes: YP_002346239.1 or YP_002346254.1 or YP_002346434.1

18. 5-Methylthio-D-ribose transport via proton diffusion (extracellular to periplasm)
   5-Methylthio-D-ribose [extracellular space] <=> 5-Methylthio-D-ribose [periplasm]
   Genes: YP_002346239.1 or YP_002346434.1

19. 4-aminobutyrate transport via diffusion (extracellular to periplasm)
   4-Aminobutanoate [extracellular space] <=> 4-Aminobutanoate [periplasm]
   Genes: YP_002346239.1 or YP_002346254.1 or YP_002346434.1

20. Acetoacetate transport via diffusion (extracellular to periplasm)
   Acetoacetate [extracellular space] <=> Acetoacetate [periplasm]
   Genes: YP_002346239.1 or YP_002346254.1 or YP_002346434.1

21. Acetaldehyde transport via diffusion (extracellular to periplasm)
   Acetaldehyde [extracellular space] <=> Acetaldehyde [periplasm]
   Genes: YP_002346239.1 or YP_002346254.1 or YP_002346434.1

22. N-acetyl-D-galactosamine 1-phosphate transport via diffusion (extracellular to periplasm)
   N-Acetyl-D-galactosamine 1-phosphate [extracellular space] <=> N-Acetyl-D-galactosamine 1-phosphate [periplasm]
   Genes: YP_002346239.1 or YP_002346254.1 or YP_002346434.1

23. N-acetyl-D-galactosamine transport via diffusion (extracellular to periplasm)
   N-Acetyl-D-galactosamine [extracellular space] <=> N-Acetyl-D-galactosamine [periplasm]
   Genes: YP_002346239.1 or YP_002346254.1 or YP_002346434.1

24. N-acetyl-D-glucosamine 1-phosphate transport via diffusion (extracellular to periplasm)
   N-Acetyl-D-glucosamine 1-phosphate [extracellular space] <=> N-Acetyl-D-glucosamine 1-phosphate [periplasm]
   Genes: YP_002346239.1 or YP_002346254.1 or YP_002346434.1

25. N-Acetyl-D-glucosamine transport via diffusion (extracellular to periplasm)
   N-Acetyl-D-glucosamine [extracellular space] <=> N-Acetyl-D-glucosamine [periplasm]
   Genes: YP_002346239.1 or YP_002346254.1 or YP_002346434.1

26. N-acetyl-D-mannosamine transport via diffusion (extracellular to periplasm)
   N-Acetyl-D-mannosamine [extracellular space] <=> N-Acetyl-D-mannosamine [periplasm]
   Genes: YP_002346239.1 or YP_002346254.1 or YP_002346434.1

27. N-acetylmuramate transport via diffusion (extracellular to periplasm)
   N-Acetylmuramate [extracellular space] => N-Acetylmuramate [periplasm]
   Genes: YP_002346239.1 or YP_002346254.1 or YP_002346434.1

28. O-Acetyl-L-serine transport via diffusion (extracellular to periplasm)
   O-Acetyl-L-serine [extracellular space] <=> O-Acetyl-L-serine [periplasm]
   Genes: YP_002346239.1 or YP_002346254.1 or YP_002346434.1

29. Acetate transport via diffusion (extracellular to periplasm)
   Acetate [extracellular space] <=> Acetate [periplasm]
   Genes: YP_002345520.1 or YP_002346239.1 or YP_002346254.1 or YP_002346434.1 or YP_002348931.1

30. Adenine transport via diffusion (extracellular to periplasm)
   Adenine [extracellular space] <=> Adenine [periplasm]
   Genes: YP_002346239.1 or YP_002346254.1 or YP_002346434.1

31. Agmatine transport via diffusion (extracellular to periplasm)
   Agmatine [extracellular space] <=> Agmatine [periplasm]
   Genes: YP_002346239.1 or YP_002346254.1 or YP_002346434.1

32. Alpha-ketoglutarate transport via diffusion (extracellular to periplasm)
   2-Oxoglutarate [extracellular space] <=> 2-Oxoglutarate [periplasm]
   Genes: YP_002346239.1 or YP_002346254.1 or YP_002346434.1

33. D-alanyl-D-alanine (DalaDala) transport via diffusion (extracellular to periplasm)
   D-Alanyl-D-alanine [extracellular space] <=> D-Alanyl-D-alanine [periplasm]
   Genes: YP_002346239.1 or YP_002346254.1 or YP_002346434.1

34. L-alanine transport via diffusion (extracellular to periplasm)
   L-Alanine [extracellular space] <=> L-Alanine [periplasm]
   Genes: YP_002346239.1 or YP_002346254.1 or YP_002346434.1

35. Allantoin transport via diffusion (extracellular to periplasm)
   Allantoin [extracellular space] <=> Allantoin [periplasm]
   Genes: YP_002346239.1 or YP_002346254.1 or YP_002346434.1

36. AMP transport via diffusion (extracellular to periplasm)
   AMP [extracellular space] <=> AMP [periplasm]
   Genes: YP_002346239.1 or YP_002346254.1 or YP_002346434.1

37. GlcNAc-anhMurNAc transport via diffusion (extracellular to periplasm)
   N-Acetyl-D-glucosamine(anhydrous)N-Acetylmuramic acid [extracellular space] <=> N-Acetyl-D-glucosamine(anhydrous)N-Acetylmuramic acid [periplasm]
   Genes: YP_002346239.1 or YP_002346254.1 or YP_002346434.1

38. L-arabinose transport via diffusion (extracellular to periplasm)
   L-Arabinose [extracellular space] <=> L-Arabinose [periplasm]
   Genes: YP_002346239.1 or YP_002346254.1 or YP_002346434.1

39. Arbutin transport via diffusion (extracellular to periplasm)
   Arbutin [extracellular space] => Arbutin [periplasm]
   Genes: YP_002346239.1 or YP_002346434.1

40. L-arginine transport via diffusion (extracellular to periplasm)
   L-Arginine [extracellular space] <=> L-Arginine [periplasm]
   Genes: YP_002346239.1 or YP_002346254.1 or YP_002346434.1

41. L-asparagine transport via diffusion (extracellular to periplasm)
   L-Asparagine [extracellular space] <=> L-Asparagine [periplasm]
   Genes: YP_002346239.1 or YP_002346254.1 or YP_002346434.1

42. Arsenite transport via diffusion (extracellular to periplasm)
   Arsenite [extracellular space] <=> Arsenite [periplasm]
   Genes: YP_002346239.1 or YP_002346254.1 or YP_002346434.1

43. L-aspartate transport via diffusion (extracellular to periplasm)
   L-Aspartate [extracellular space] <=> L-Aspartate [periplasm]
   Genes: YP_002346239.1 or YP_002346254.1 or YP_002346434.1

44. Beta-alanine transport via diffusion (extracellular to periplasm)
   Beta-Alanine [extracellular space] <=> Beta-Alanine [periplasm]
   Genes: YP_002346239.1 or YP_002346254.1 or YP_002346434.1

45. Butanesulfonate transport via diffusion (extracellular to periplasm)
   Butanesulfonate [extracellular space] <=> Butanesulfonate [periplasm]
   Genes: YP_002345520.1 or YP_002346239.1 or YP_002346254.1 or YP_002346434.1 or YP_002348931.1

46. Butyrate transport via diffusion (extracellular to periplasm)
   Butyrate (n-C4:0) [extracellular space] <=> Butyrate (n-C4:0) [periplasm]
   Genes: YP_002345520.1 or YP_002346239.1 or YP_002346254.1 or YP_002346434.1 or YP_002348931.1

47. Calcium (Ca+2) transport via diffusion (extracellular to periplasm), EC 3.6.3.8
   Calcium [extracellular space] <=> Calcium [periplasm]
   Genes: YP_002345520.1 or YP_002346239.1 or YP_002346254.1 or YP_002346434.1 or YP_002348931.1

48. Cadmium (Cd+2) transport via diffusion (extracellular to periplasm)
   Cadmium [extracellular space] <=> Cadmium [periplasm]
   Genes: YP_002345520.1 or YP_002346239.1 or YP_002346254.1 or YP_002346434.1 or YP_002348931.1

49. L-Cysteinylglycine transport via diffusion (extracellular to periplasm)
   Cys-Gly [extracellular space] <=> Cys-Gly [periplasm]
   Genes: YP_002346239.1 or YP_002346254.1 or YP_002346434.1

50. Choline transport via diffusion (extracellular to periplasm)
   Choline [extracellular space] <=> Choline [periplasm]
   Genes: YP_002346239.1 or YP_002346254.1 or YP_002346434.1

51. Chitobiose transport via diffusion (extracellular to periplasm)
   N,N'-diacetylchitobiose [extracellular space] <=> N,N'-diacetylchitobiose [periplasm]
   Genes: YP_002346239.1 or YP_002346434.1

52. Citrate transport via diffusion (extracellular to periplasm)
   Citrate [extracellular space] <=> Citrate [periplasm]
   Genes: YP_002346239.1 or YP_002346254.1 or YP_002346434.1

53. Cellobiose transport transport via diffusion extracellular to periplasm
   Cellobiose [extracellular space] <=> Cellobiose [periplasm]
   Genes: YP_002346239.1 or YP_002346434.1 or YP_002347226.1

54. Cellobiose transport via permease
   Cellobiose [periplasm] => Cellobiose [cytosol]

55. Chloride (Cl-1) transport via diffusion (extracellular to periplasm)
   Chloride [extracellular space] <=> Chloride [periplasm]
   Genes: YP_002345520.1 or YP_002346239.1 or YP_002346254.1 or YP_002346434.1 or YP_002348931.1

56. CMP transport via diffusion (extracellular to periplasm)
   CMP [extracellular space] <=> CMP [periplasm]
   Genes: YP_002346239.1 or YP_002346254.1 or YP_002346434.1

57. Chloramphenicol transport via diffusion (extracellular to periplasm)
   Chloramphenicol [extracellular space] <=> Chloramphenicol [periplasm]
   Genes: YP_002346239.1 or YP_002346434.1

58. CO2 transport via diffusion (extracellular to periplasm)
   CO2 [extracellular space] <=> CO2 [periplasm]
   Genes: YP_002345520.1 or YP_002346239.1 or YP_002346254.1 or YP_002346434.1 or YP_002348931.1

59. Cobalt (Co+2) transport via diffusion (extracellular to periplasm)
   Co2+ [extracellular space] <=> Co2+ [periplasm]
   Genes: YP_002345520.1 or YP_002346239.1 or YP_002346254.1 or YP_002346434.1 or YP_002348931.1

60. L-carnitine transport via diffusion (extracellular to periplasm)
   L-Carnitine [extracellular space] <=> L-Carnitine [periplasm]
   Genes: YP_002346239.1 or YP_002346254.1 or YP_002346434.1

61. Cytosine transport via diffusion (extracellular to periplasm)
   Cytosine [extracellular space] <=> Cytosine [periplasm]
   Genes: YP_002346239.1 or YP_002346254.1 or YP_002346434.1

62. Copper (Cu+2) transport via diffusion (extracellular to periplasm)
   Cu2+ [extracellular space] <=> Cu2+ [periplasm]
   Genes: YP_002345520.1 or YP_002346239.1 or YP_002346254.1 or YP_002346434.1 or YP_002348931.1

63. Copper (Cu+1) transport via diffusion (extracellular to periplasm)
   Cu+ [extracellular space] <=> Cu+ [periplasm]
   Genes: YP_002345520.1 or YP_002346239.1 or YP_002346254.1 or YP_002346434.1 or YP_002348931.1

64. Cyanide transport via diffusion (extracellular to periplasm)
   Hydrogen cyanide [extracellular space] <=> Hydrogen cyanide [periplasm]
   Genes: YP_002346239.1 or YP_002346254.1 or YP_002346434.1

65. D-cysteine transport via diffusion (extracellular to periplasm)
   D-Cysteine [extracellular space] <=> D-Cysteine [periplasm]
   Genes: YP_002346239.1 or YP_002346254.1 or YP_002346434.1

66. L-cysteine transport via diffusion (extracellular to periplasm)
   L-Cysteine [extracellular space] <=> L-Cysteine [periplasm]
   Genes: YP_002346239.1 or YP_002346254.1 or YP_002346434.1

67. Cytidine transport via diffusion (extracellular to periplasm)
   Cytidine [extracellular space] <=> Cytidine [periplasm]
   Genes: YP_002346239.1 or YP_002346254.1 or YP_002346434.1

68. D-Alanine transport via diffusion (extracellular to periplasm)
   D-Alanine [extracellular space] <=> D-Alanine [periplasm]
   Genes: YP_002346239.1 or YP_002346254.1 or YP_002346434.1

69. DAMP transport via diffusion (extracellular to periplasm)
   DAMP [extracellular space] <=> DAMP [periplasm]
   Genes: YP_002346239.1 or YP_002346254.1 or YP_002346434.1

70. D-arabinose transport via diffusion (extracellular to periplasm)
   D Arabinose [extracellular space] <=> D Arabinose [periplasm]
   Genes: YP_002346239.1 or YP_002346434.1 or YP_002347226.1

71. Decanoate transport via diffusion (extracellular to periplasm)
   Decanoate (n-C10:0) [extracellular space] <=> Decanoate (n-C10:0) [periplasm]
   Genes: YP_002346239.1 or YP_002346254.1 or YP_002346434.1

72. DCMP transport via diffusion (extracellular to periplasm)
   DCMP [extracellular space] <=> DCMP [periplasm]
   Genes: YP_002346239.1 or YP_002346254.1 or YP_002346434.1

73. 2-dehydro-3-deoxy-D-gluconate transport via diffusion (extracellular to periplasm)
   2-Dehydro-3-deoxy-D-gluconate [extracellular space] <=> 2-Dehydro-3-deoxy-D-gluconate [periplasm]
   Genes: YP_002346239.1 or YP_002346254.1 or YP_002346434.1

74. DGMP transport via diffusion (extracellular to periplasm)
   DGMP [extracellular space] <=> DGMP [periplasm]
   Genes: YP_002346239.1 or YP_002346254.1 or YP_002346434.1

75. Deoxyguanosine transport via diffusion (extracellular to periplasm)
   Deoxyguanosine [extracellular space] <=> Deoxyguanosine [periplasm]
   Genes: YP_002346239.1 or YP_002346254.1 or YP_002346434.1

76. Dihydroxyacetone transport via diffusion (extracellular to periplasm)
   Dihydroxyacetone [extracellular space] <=> Dihydroxyacetone [periplasm]
   Genes: YP_002346239.1 or YP_002346254.1 or YP_002346434.1

77. DIMP transport via diffusion (extracellular to periplasm)
   DIMP [extracellular space] <=> DIMP [periplasm]
   Genes: YP_002346239.1 or YP_002346254.1 or YP_002346434.1

78. Deoxyinosine transport via diffusion (extracellular to periplasm)
   Deoxyinosine [extracellular space] <=> Deoxyinosine [periplasm]
   Genes: YP_002346239.1 or YP_002346254.1 or YP_002346434.1

79. D-lactate transport via diffusion (extracellular to periplasm)
   D-Lactate [extracellular space] <=> D-Lactate [periplasm]
   Genes: YP_002346239.1 or YP_002346254.1 or YP_002346434.1

80. Dimethyl sulfoxide transport via diffusion (extracellular to periplasm)
   Dimethyl sulfoxide [extracellular space] <=> Dimethyl sulfoxide [periplasm]
   Genes: YP_002346239.1 or YP_002346254.1 or YP_002346434.1

81. Dimethyl sulfide transport via diffusion (extracellular to periplasm)
   Dimethyl sulfide [extracellular space] <=> Dimethyl sulfide [periplasm]
   Genes: YP_002346239.1 or YP_002346254.1 or YP_002346434.1

82. Dopamine transport via diffusion (extracellular to periplasm)
   Dopamine [extracellular space] <=> Dopamine [periplasm]
   Genes: YP_002346239.1 or YP_002346254.1 or YP_002346434.1

83. Doxorubicin transport via diffusion (extracellular to periplasm)
   Doxorubicin [extracellular space] <=> Doxorubicin [periplasm]
   Genes: YP_002346239.1 or YP_002346434.1

84. D-serine transport via diffusion (extracellular to periplasm)
   D-Serine [extracellular space] <=> D-Serine [periplasm]
   Genes: YP_002346239.1 or YP_002346254.1 or YP_002346434.1

85. DTMP transport via diffusion (extracellular to periplasm)
   DTMP [extracellular space] <=> DTMP [periplasm]
   Genes: YP_002346239.1 or YP_002346254.1 or YP_002346434.1

86. DUMP transport via diffusion (extracellular to periplasm)
   DUMP [extracellular space] <=> DUMP [periplasm]
   Genes: YP_002346239.1 or YP_002346254.1 or YP_002346434.1

87. Ethanolamine transport via diffusion (extracellular)
   Ethanolamine [extracellular space] <=> Ethanolamine [periplasm]
   Genes: YP_002346239.1 or YP_002346254.1 or YP_002346434.1

88. Ethanesulfonate transport via diffusion (extracellular to periplasm)
   Ethanesulfonate [extracellular space] <=> Ethanesulfonate [periplasm]
   Genes: YP_002345520.1 or YP_002346239.1 or YP_002346254.1 or YP_002346434.1 or YP_002348931.1

89. Ethanol transport via diffusion (extracellular to periplasm)
   Ethanol [extracellular space] <=> Ethanol [periplasm]
   Genes: YP_002345520.1 or YP_002346239.1 or YP_002346254.1 or YP_002346434.1 or YP_002348931.1

90. Fructose 6-phosphate transport via diffusion (extracellular to periplasm)
   D-Fructose 6-phosphate [extracellular space] <=> D-Fructose 6-phosphate [periplasm]
   Genes: YP_002346239.1 or YP_002346254.1 or YP_002346434.1

91. Formaldehyde transport via diffusion (extracellular to periplasm)
   Formaldehyde [extracellular space] <=> Formaldehyde [periplasm]
   Genes: YP_002346239.1 or YP_002346254.1 or YP_002346434.1

92. Iron (II) transport via diffusion (extracellular to periplasm)
   Fe2+ [extracellular space] <=> Fe2+ [periplasm]
   Genes: YP_002345520.1 or YP_002346239.1 or YP_002346254.1 or YP_002346434.1 or YP_002348931.1

93. Iron (III) transport via diffusion (extracellular to periplasm)
   Fe3+ [extracellular space] <=> Fe3+ [periplasm]
   Genes: YP_002345520.1 or YP_002346239.1 or YP_002346254.1 or YP_002346434.1 or YP_002348931.1

94. Formamide transport via diffusion extracellular to periplasm
   Formamide [extracellular space] <=> Formamide [periplasm]
   Genes: YP_002346239.1 or YP_002346434.1

95. Formate transport via diffusion (extracellular to periplasm)
   Formate [extracellular space] <=> Formate [periplasm]
   Genes: YP_002345520.1 or YP_002346239.1 or YP_002346254.1 or YP_002346434.1 or YP_002348931.1

96. D-fructose transport via diffusion (extracellular to periplasm)
   D-Fructose [extracellular space] <=> D-Fructose [periplasm]
   Genes: YP_002346239.1 or YP_002346254.1 or YP_002346434.1

97. D-fructuronate transport via diffusion (extracellular)
   D-Fructuronate [extracellular space] <=> D-Fructuronate [periplasm]
   Genes: YP_002346239.1 or YP_002346254.1 or YP_002346434.1

98. L-fucose transport via diffusion (extracellular to periplasm)
   L-Fucose [extracellular space] <=> L-Fucose [periplasm]
   Genes: YP_002346239.1 or YP_002346254.1 or YP_002346434.1

99. Fumarate transport via diffusion (extracellular to periplasm)
   Fumarate [extracellular space] <=> Fumarate [periplasm]
   Genes: YP_002346239.1 or YP_002346254.1 or YP_002346434.1

100. Fusidic acid transport via diffusion (extracellular to periplasm)
   Fusidic acid [extracellular space] <=> Fusidic acid [periplasm]
   Genes: YP_002346239.1 or YP_002346434.1

101. D-glucose 1-phosphate transport via diffusion
   D-Glucose 1-phosphate [extracellular space] <=> D-Glucose 1-phosphate [periplasm]
   Genes: YP_002346239.1 or YP_002346254.1 or YP_002346434.1

102. Glycero-3-phosphocholine transport via diffusion (extracellular to periplasm)
   Sn-Glycero-3-phosphocholine [extracellular space] <=> Sn-Glycero-3-phosphocholine [periplasm]
   Genes: YP_002346239.1 or YP_002346254.1 or YP_002346434.1

103. Glycero-3-phosphoethanolamine transport via diffusion (extracellular to periplasm)
   Sn-Glycero-3-phosphoethanolamine [extracellular space] <=> Sn-Glycero-3-phosphoethanolamine [periplasm]
   Genes: YP_002346239.1 or YP_002346254.1 or YP_002346434.1

104. Glycerophoglycerol transport via diffusion (extracellular to periplasm)
   Glycerophosphoglycerol [extracellular space] <=> Glycerophosphoglycerol [periplasm]
   Genes: YP_002346239.1 or YP_002346254.1 or YP_002346434.1

105. Glycero-3-phospho-1-inositol transport via diffusion (extracellular to periplasm)
   Sn-Glycero-3-phospho-1-inositol [extracellular space] <=> Sn-Glycero-3-phospho-1-inositol [periplasm]
   Genes: YP_002346239.1 or YP_002346254.1 or YP_002346434.1

106. Glycerophosphserine transport via diffusion (extracellular to periplasm)
   Glycerophosphoserine [extracellular space] <=> Glycerophosphoserine [periplasm]
   Genes: YP_002346239.1 or YP_002346254.1 or YP_002346434.1

107. Glucose 6-phosphate transport via diffusion (extracellular to periplasm)
   D-Glucose 6-phosphate [extracellular space] <=> D-Glucose 6-phosphate [periplasm]
   Genes: YP_002346239.1 or YP_002346254.1 or YP_002346434.1

108. D-galactose 1-phosphate transport via diffusion (extracellular to periplasm)
   Alpha-D-Galactose 1-phosphate [extracellular space] <=> Alpha-D-Galactose 1-phosphate [periplasm]
   Genes: YP_002346239.1 or YP_002346254.1 or YP_002346434.1

109. Beta D-galactose transport via diffusion (extracellular to periplasm)
   Beta D-Galactose [extracellular space] <=> Beta D-Galactose [periplasm]
   Genes: YP_002346239.1 or YP_002346254.1 or YP_002346434.1

110. D-galactonate transport via diffusion (extracellular to periplasm)
   D-Galactonate [extracellular space] <=> D-Galactonate [periplasm]
   Genes: YP_002346239.1 or YP_002346254.1 or YP_002346434.1

111. D-galactose transport via diffusion (extracellular to periplasm)
   D-Galactose [extracellular space] <=> D-Galactose [periplasm]
   Genes: YP_002346239.1 or YP_002346254.1 or YP_002346434.1

112. Galactitol transport via diffusion (extracellular to periplasm)
   Galactitol [extracellular space] <=> Galactitol [periplasm]
   Genes: YP_002346239.1 or YP_002346254.1 or YP_002346434.1

113. D-galacturonate transport via diffusion (extracellular to periplasm)
   D-Galacturonate [extracellular space] <=> D-Galacturonate [periplasm]
   Genes: YP_002345520.1 or YP_002346239.1 or YP_002346254.1 or YP_002346434.1 or YP_002348931.1

114. D-glucosamine 6-phosphate transport via diffusion (extracellular to periplasm)
   D-Glucosamine 6-phosphate [extracellular space] <=> D-Glucosamine 6-phosphate [periplasm]
   Genes: YP_002346239.1 or YP_002346254.1 or YP_002346434.1

115. D-glucosamine transport via diffusion (extracellular to periplasm)
   D-Glucosamine [extracellular space] <=> D-Glucosamine [periplasm]
   Genes: YP_002346239.1 or YP_002346254.1 or YP_002346434.1

116. GDP transport via diffusion (extracellular to periplasm)
   GDP [extracellular space] <=> GDP [periplasm]
   Genes: YP_002346239.1 or YP_002346254.1 or YP_002346434.1

117. D-gluconate transport via diffusion (extracellular to periplasm)
   D-Gluconate [extracellular space] <=> D-Gluconate [periplasm]
   Genes: YP_002346239.1 or YP_002346254.1 or YP_002346434.1

118. Glucose transport via diffusion (extracellular to periplasm)
   D-Glucose [extracellular space] <=> D-Glucose [periplasm]
   Genes: YP_002345901.1 or YP_002346239.1 or YP_002346254.1 or YP_002346434.1 or YP_002348592.1

119. D-glucuronate 1-phosphate transport via diffusion (extracellular to periplasm)
   D-Glucuronate 1-phosphate [extracellular space] <=> D-Glucuronate 1-phosphate [periplasm]
   Genes: YP_002346239.1 or YP_002346254.1 or YP_002346434.1

120. D-glucuronat transport via diffusion (extracellular to periplasm)
   D-Glucuronate [extracellular space] <=> D-Glucuronate [periplasm]
   Genes: YP_002345520.1 or YP_002346239.1 or YP_002346254.1 or YP_002346434.1 or YP_002348931.1

121. L-glutamine transport via diffusion (extracellular to periplasm)
   L-Glutamine [extracellular space] <=> L-Glutamine [periplasm]
   Genes: YP_002346239.1 or YP_002346254.1 or YP_002346434.1

122. L-glutamate transport via diffusion (extracellular to periplasm)
   L-Glutamate [extracellular space] <=> L-Glutamate [periplasm]
   Genes: YP_002346239.1 or YP_002346254.1 or YP_002346434.1

123. Glyceraldehyde transport via diffusion (extracellular to periplasm)
   D-Glyceraldehyde [extracellular space] <=> D-Glyceraldehyde [periplasm]
   Genes: YP_002346239.1 or YP_002346254.1 or YP_002346434.1

124. Glycine betaine transport via diffusion (extracellular to periplasm)
   Glycine betaine [extracellular space] <=> Glycine betaine [periplasm]
   Genes: YP_002346239.1 or YP_002346254.1 or YP_002346434.1